CRISPR-Cas system in Streptosporangium roseum DSM 43021

Genome GCF_000024865.1 (Actinomycetota); 1 of 46 orthologous groups present.

- Csa3, CRISPR-associated protein Csa3, CARF domain (COG3415): SROS_RS01125 (WP_012887023.1, 193 aa), SROS_RS09815 (WP_012888763.1, 193 aa), SROS_RS15815 (WP_245564651.1, 381 aa), SROS_RS21100 (WP_012890976.1, 329 aa), SROS_RS21180 (WP_218919887.1, 174 aa), SROS_RS21465 (WP_012891035.1, 363 aa), SROS_RS22495 (WP_012891233.1, 363 aa), SROS_RS22745 (WP_012891276.1, 365 aa), SROS_RS35760 (WP_218919738.1, 357 aa), SROS_RS41940 (WP_012895051.1, 181 aa), SROS_RS43720 (WP_012895410.1, 373 aa)
Not found in this genome: Cas3 (COG1203), Csm5 (COG1332), Cmr4 (COG1336), Csm3 (COG1337), Cas2 (COG1343), Cas10 (COG1353), Cmr1 (COG1367), Csm2 (COG1421), Cas4 (COG1468), Csx1 (COG1517), Cas1 (COG1518), Csm4 (COG1567), Cas6 (COG1583), Cmr6 (COG1604), Cas5 (COG1688), Cmr3 (COG1769), Cas7 (COG1857), Cas3 (COG2254), Cmr5 (COG3337), Cas9 (COG3513), Cas7 (COG3649), Csm6 (COG4006), Cas4 (COG4343), Cas6a (COG5551), Cas10d (COG5930), Cas12a (COG5931), Cas3f (COG5932), Cas5f (COG5933), Cas6e (COG5934), Cas6f (COG5935), Cas7f (COG5936), Cas8a4 (COG5937), Cas8b1 (COG5938), Cas8b2 (COG5939), Cas8b3 (COG5940), Cas8c (COG5941), Cas8e (COG5942), Cas8f (COG5943), Cas8g1 (COG5944), Csb1gr7 (COG5945), Csb5gr5 (COG5946), Csc1gr5 (COG5947), Csc2gr7 (COG5948), Cse2gr11 (COG5949), Csx10gr5 (COG5950)
